EMBL GEMs Virgibacillus proomii V P: Aromatic Acid Breakdown
Organism: Virgibacillus proomii V P
3 reactions and 4 genes.
The model file names no subsystems; reactions are grouped by the subsystem or pathway that their identifiers have in BiGG, VMH, KEGG or MetaCyc, so a group may be only a fragment of its pathway.

reaction | equation | compartment | EC | gene rule | PMID
HPA permease | H+ [periplasm] + 3 Hydroxyphenylacetic acid [periplasm] => H+ [cytosol] + 3 Hydroxyphenylacetic acid [cytosol] | several | - | WP_077319738.1 | -
HPA monooxygenase | H+ + Nicotinamide adenine dinucleotide - reduced + O2 + 3 Hydroxyphenylacetic acid => H2O + Nicotinamide adenine dinucleotide + 3-4-Dihydroxyphenylacetate | cytosol | 1.14.14.9 | WP_077320157.1 and WP_077320158.1 | -
Phenylacetic acid transport via outer membrane porin | Phenylacetic acid [extracellular space] <=> Phenylacetic acid [periplasm] | several | - | WP_077319456.1 | -